One subsystem of PanModel (Yeast-Species-GEMs, pan), a genome-scale metabolic model of Saccharomyces cerevisiae S288C: 3 reactions and 3 genes.

- GDP-alpha-D-mannose + N,N'-diacetylchitobiosyldiphosphodolichol → beta-D-mannosyldiacetylchitobiosyldiphosphodolichol + GDP in the cytoplasm. beta-1,4 mannosyltransferase (EC 2.4.1.142), encoded by ALG1.
- CTP + dolichol → CDP + dolichyl phosphate + H+ in the cytoplasm. dolichol kinase (EC 2.7.1.108), encoded by SEC59.
- dolichyl phosphate [cytoplasm] + GDP-alpha-D-mannose [cytoplasm] → dolichyl D-mannosyl phosphate [endoplasmic reticulum] + GDP [cytoplasm]. dolichyl-phosphate D-mannosyltransferase (EC 2.4.1.83), encoded by DPM1.

Subsystem: N-Glycan biosynthesis